Organism: Erigeron canadensis
Source: MapMan bin assignment (PLAZA 5.0)

Genes assigned to this bin (2):
- ECA232G0616
- ECA246G3741

MapMan bin: Protein biosynthesis > ribosome biogenesis > small ribosomal subunit (SSU) > SSU proteome > component RPS7
Identifier: 17.1.3.1.8
Parent bin: Protein biosynthesis > ribosome biogenesis > small ribosomal subunit (SSU) > SSU proteome
